Alanine, aspartate and glutamate metabolism in Mycobacteroides saopaulense
Subsystem of 1578165.6 (emmamglass/ProbioticsAndWomensHealth), a genome-scale metabolic model of Mycobacteroides saopaulense. It holds 23 reactions and 39 genes.
The model file names no subsystems; reactions are grouped by the subsystem or pathway that their identifiers have in BiGG, VMH, KEGG or MetaCyc, so a group may be only a fragment of its pathway.
Gene identifiers with a prefix, such as msao:MYCSP_14065, appear to be sequence matches in KEGG and can belong to other species.

1. L-Alanine:NAD+ oxidoreductase (deaminating), EC 1.4.1.1
   L-Alanine + H2O + NAD <-> Pyruvate + NADH + NH3 + H+  (cytosol)
   Genes: msao:MYCSP_14065

2. ALT, EC 2.6.1.2
   2-Oxoglutarate + L-Alanine <-> Pyruvate + L-Glutamate  (cytosol)
   Genes: msao:MYCSP_20205

3. GOGAT, EC 1.4.1.13
   NADP + 2 L-Glutamate <-> NADPH + 2-Oxoglutarate + L-Glutamine + H+  (cytosol)
   Genes: ppt:PPS_4920 or msao:MYCSP_10540 or msao:MYCSP_00435 or ceh:CEW89_00815 or fno:Fnod_1736 or msao:MYCSP_00430 or tpt:Tpet_1151

4. 2-Oxoglutaramate amidohydrolase, EC 3.5.1.-, 3.5.1.111, 3.5.1.3
   2-Oxoglutaramate + H2O <-> 2-Oxoglutarate + NH3  (cytosol)
   Genes: mete:tca_01749

5. Glutamate Dehydrogenase 2, EC 1.4.1.3, 1.4.1.4
   H2O + NADP + L-Glutamate <-> NADPH + NH3 + 2-Oxoglutarate + H+  (cytosol)
   Genes: ppt:PPS_4920 or msao:MYCSP_10540 or msao:MYCSP_00435 or ceh:CEW89_00815 or fno:Fnod_1736 or msao:MYCSP_00430 or tpt:Tpet_1151 or msao:MYCSP_17545

6. Gaba Transaminase, EC 2.6.1.19
   2-Oxoglutarate + GABA <-> L-Glutamate + 4-Oxobutanoate  (cytosol)
   Genes: msao:MYCSP_20630 or msao:MYCSP_19700

7. (S)-1-Pyrroline-5-Carboxylate:Nadp+ Oxidoreductase, EC 1.5.1.12
   2 H2O + NADP + 1-Pyrroline-5-carboxylate <-> NADPH + L-Glutamate + H+  (cytosol)
   Genes: msao:MYCSP_05865 or psl:Psta_0870

8. 1-Pyrroline-5-Carboxylate Dehydrogenase, EC 1.5.1.12
   2 H2O + NAD + 1-Pyrroline-5-carboxylate <-> NADH + L-Glutamate + H+  (cytosol)
   Genes: msao:MYCSP_05865 or psl:Psta_0870

9. Glutamate-Ammonia Ligase, EC 6.3.1.2
   ATP + NH3 + L-Glutamate -> ADP + Phosphate + L-Glutamine + H+  (cytosol)
   Genes: msao:MYCSP_08345 or mche:BB28_10060

10. GLUN, EC 3.5.1.2, 3.5.1.38, 6.3.5.4
   H2O + L-Glutamine -> NH3 + L-Glutamate  (cytosol)
   Genes: haxi:HAALTHF_04080n or msao:MYCSP_12605 or fsy:FsymDg_3316 or msao:MYCSP_12610

11. Glucosamine--Fructose-6-Phosphate Aminotransferase (Isomerizing), EC 2.6.1.16
   L-Glutamine + D-fructose-6-phosphate <-> D-Glucosamine phosphate + L-Glutamate  (cytosol)
   Genes: msao:MYCSP_17270 or msao:MYCSP_01585

12. L-Glutamate:NAD+ oxidoreductase (deaminating), EC 1.4.1.2, 1.4.1.3, 1.4.1.4
   H2O + NAD + L-Glutamate <-> NADH + NH3 + 2-Oxoglutarate + H+  (cytosol)
   Genes: msao:MYCSP_07045

13. 2-oxoglutarate-glutamate aminotransferase, EC 2.6.1.1
   2-Oxoglutarate + L-Aspartate <-> L-Glutamate + Oxaloacetate  (cytosol)
   Genes: lfb:C1X05_08380

14. GLUDC, EC 4.1.1.15
   L-Glutamate + H+ -> CO2 + GABA  (cytosol)
   Genes: miz:BAB75_21325

15. 2-Oxosuccinamate amidohydrolase, EC 3.5.1.-, 3.5.1.3
   2-Oxosuccinamate + H2O <-> Oxaloacetate + NH3  (cytosol)
   Genes: mete:tca_01749

16. AS, EC 6.3.5.4
   H2O + ATP + L-Aspartate + L-Glutamine -> PPi + AMP + L-Glutamate + 2 H+ + L-Asparagine  (cytosol)
   Genes: msao:MYCSP_16020 or msao:MYCSP_08560 or msao:MYCSP_16015

17. ASNN, EC 3.5.1.1, 3.5.1.38
   L-Asparagine + H2O -> NH3 + L-Aspartate  (cytosol)
   Genes: msao:MYCSP_12020 or slau:SLA_1544

18. ARGSS, EC 6.3.4.5
   Citrulline + ATP + L-Aspartate -> L-Argininosuccinate + PPi + AMP + 2 H+  (cytosol)
   Genes: msao:MYCSP_11240

19. 2-(Nomega-L-arginino)succinate arginine-lyase (fumarate-forming), EC 4.3.2.1
   L-Argininosuccinate <-> L-Arginine + Fumarate  (cytosol)
   Genes: msao:MYCSP_11235 or cbol:CGC65_22565

20. L-Aspartate ammonia-lyase, EC 3.5.1.38, 4.3.1.1
   L-Aspartate <-> NH3 + Fumarate  (cytosol)
   Genes: ial:IALB_2646

21. L-ASPARTATE-OXIDASE-RXN, EC 1.4.3.16, 1.4.3.2
   H2O + O2 + L-Aspartate -> NH3 + H2O2 + Oxaloacetate  (cytosol)
   Genes: msao:MYCSP_11870

22. Succinate-Semialdehyde Dehydrogenase (Nad(P)+), EC 1.2.1.16, 1.2.1.79
   4-Oxobutanoate + H2O + NADP <-> NADPH + Succinate + 2 H+  (cytosol)
   Genes: msao:MYCSP_20635 or msao:MYCSP_19705 or haly:HYG82_12785

23. Succinate-semialdehyde dehydrogenase, EC 1.2.1.16, 1.2.1.24
   H2O + NAD + 4-Oxobutanoate <-> NADH + Succinate + 2 H+  (cytosol)
   Genes: msao:MYCSP_20635 or msao:MYCSP_19705 or haly:HYG82_12785